Selenocysteinyl-tRNA(Sec) biosynthesis in Pelagomonas calceolata

Class: Aminoacyl-tRNA biosynthesis. Proteins placed by automatic annotation (unreviewed entries).

Sub-pathway: selenocysteinyl-tRNA(Sec) from L-seryl-tRNA(Sec) (archaeal/eukaryal route)
Step 2 of 2: O-phospho-L-seryl-tRNA(Sec):L-selenocysteinyl-tRNA synthase (EC 2.9.1.2). Genes: PECAL_4P22230 (A0A8J2WPB6)
  O-phospho-L-seryl-tRNA(Sec) + selenophosphate + H2O = L-selenocysteinyl-tRNA(Sec) + 2 phosphate [RHEA:25041]
